Gluconeogenesis in Amycolatopsis echigonensis

Class: Carbohydrate biosynthesis. Proteins placed by automatic annotation (unreviewed entries).

Member: phosphoenolpyruvate carboxykinase (GTP) (EC 4.1.1.32). Genes: pckG (ATK30_3406, A0A2N3WFB3), pckG (ATK30_3923, A0A2N3WGT4)
  oxaloacetate + GTP = phosphoenolpyruvate + GDP + CO2 [RHEA:10388]
Member: fructose-bisphosphatase (EC 3.1.3.11). Genes: ATK30_5208 (A0A2N3WKC2), ATK30_6595 (A0A2N3WP69)
  beta-D-fructose 1,6-bisphosphate + H2O = beta-D-fructose 6-phosphate + phosphate [RHEA:11064]
Member: triose-phosphate isomerase (EC 5.3.1.1). Genes: tpiA (ATK30_6478, A0A2N3WNX0)
  D-glyceraldehyde 3-phosphate = dihydroxyacetone phosphate [RHEA:18585]
